Circadian rhythm - plant - Micromonas pusilla
KEGG pathway mpp04712
Organism: Micromonas pusilla (Eukaryotes > Plants > Green algae > Mamiellophyceae)
Genes are placed on KEGG's reference pathway by orthology. The organism may not use every step.
Class: Organismal Systems > Environmental adaptation

The circadian system is an endogenous rhythm with the period of about 24 hours to provide temporal organization of biological activity. In Arabidopsis the circadian oscillator at the core of this system is composed of the interlocked feedback loop formed by the major transcriptional factors CCA1 (circadian clock associated), LHY (late elongated hypocotyl) and TOC1 (timing of cab), a pseudo response regulator (PRR). The morning-expressed CCA1/LHY Myb transcription factors suppress TOC1 expression by binding to its promoter. Moreover, CCA1/LHY activates the expression of PRR7/9 in the morning and then PRR7/9 repress the transcription of CCA1/LHY during the rest of the day. By contrast, the evening-expressed TOC1 activates the expression of CCA1/LHY.

Genes
- MICPUCDRAFT_30735: uncharacterized protein [K03097; EC 2.7.11.1]
- MICPUCDRAFT_31521: uncharacterized protein [K03115]
- MICPUCDRAFT_40164: uncharacterized protein [K12115]
- MICPUCDRAFT_30693: uncharacterized protein [K10143; EC 2.3.2.27]

Related pathways
- Photosynthesis - antenna proteins
